Benzoate degradation in unclassified Christensenellaceae-Catabacteriaceae (metagenomic species pangenome msp_0781)
Subsystem of Gut microbiome atlas model msp_0781, a genome-scale metabolic model of unclassified Christensenellaceae-Catabacteriaceae (metagenomic species pangenome msp_0781). It holds 3 reactions.
The model file names no subsystems; reactions are grouped by the subsystem or pathway that their identifiers have in BiGG, VMH, KEGG or MetaCyc, so a group may be only a fragment of its pathway.

- 4-Carboxy-4-hydroxy-2-oxoadipate => Pyruvate + Oxaloacetate in the cytosol. 4-Hydroxy-4-carboxymethyl-2-oxoglutarate pyruvate-lyase (EC 4.1.3.17), no gene assigned.
- 2 Pyruvate => Parapyruvate in the cytosol. 4-Hydroxy-4-methyl-2-oxoglutarate pyruvate-lyase (EC 4.1.3.17), no gene assigned.
- H+ + 4-Carboxymuconolactone <=> CO2 + 3-oxoadipate-enol-lactone in the cytosol. 4-Carboxymuconolactone carboxy-lyase (EC 4.1.1.44), no gene assigned.